Target: Slx4ip
Organism: Rattus norvegicus (translated from human by orthology)
Evidence: text mining, prediction, high-throughput screens or automatic expansion of pathway diagrams; not curated as such by hand
Identifier: M0R893

Text-mined or predicted regulation:
1. A0A0G2JSI8 regulates transcription of Slx4ip [HTRIdb, ReMap, DoRothEA confidence D; PMID 20610535]
2. Transcription factors without a cited paper, each regulates transcription of Slx4ip: A0A8I5ZMQ8, Egr1, Esr1, Ets1, Gata3, Hnf4a, Mitf, Prdm14, Tfap2c [PAZAR, DoRothEA confidence D]; A0A8I5ZW83, A6HID6, A6HTZ6, A6IHU9, A6JL60, A6K7B1, Atf3, Cdx2, Cebpb, Creb1, Fosl1, Fosl2, Foxo1, Hnf1b, Irf1, Jun, Jund, Klf6, Lyl1, Maff, Max, Mef2a, Nfe2l1, Nfic, Nr2c2, Nrf1, Prox1, Rbpj, Runx2, Smad3, Sox13, Sp1, Spi1, Tbp, Tcf12, Tcf7l2, Tp63, Zc3h8 [ReMap, DoRothEA confidence D]; A6JL80, A6KC47, Fos, Foxa1, Gata2, Runx1, Tal1 [PAZAR, ReMap, DoRothEA confidence B]; A6JMJ5, Nr3c1 [ENCODE-proximal, ReMap, DoRothEA confidence D]; A6JX14 [JASPAR, ReMap, DoRothEA confidence C]; Elf3, Elf5 [HOCOMOCO, ReMap, DoRothEA confidence C]; Six5, Yy1 [ENCODE-proximal]